Carotenoid biosynthesis - Saccharolobus solfataricus P2
KEGG pathway sso00906
Organism: Saccharolobus solfataricus P2 (Prokaryotes > Archaea > Thermoproteota > Saccharolobus)
Derived from the reference map by orthology, which does not show that the pathway is active here.
Class: Metabolism > Metabolism of terpenoids and polyketides

## Lycopene biosynthesis, geranylgeranyl-PP => lycopene (module M00097, complete in this genome)
1) Geranylgeranyl diphosphate => Prephytoene diphosphate. 2 Geranylgeranyl diphosphate <=> Diphosphate + Prephytoene diphosphate (R02065, EC 2.5.1.32). Catalysed by 15-cis-phytoene synthase: crtB (SSO2905).
2) Prephytoene diphosphate => 15-cis-Phytoene. Prephytoene diphosphate <=> Diphosphate + 15-cis-Phytoene (R04218, EC 2.5.1.32). Catalysed by 15-cis-phytoene synthase: crtB.
3) 15-cis-Phytoene => 15,9'-dicis-Phytofluene. Reaction R09653. No gene is listed for this step.
4) 15,9'-dicis-Phytofluene => 9,15,9'-tricis-zeta-Carotene. Reaction R09654. No gene is listed for this step.
5) 9,15,9'-tricis-zeta-Carotene => 9,9'-dicis-zeta-Carotene. Reaction R09655. No gene is listed for this step.
6) 9,9'-dicis-zeta-Carotene => 7,9,9'-tricis-Neurosporene. Reaction R09656. No gene is listed for this step.
7) 7,9,9'-tricis-Neurosporene => 7,9,7',9'-tetracis-Lycopene. Reaction R09658. No gene is listed for this step.
8) 7,9,7',9'-tetracis-Lycopene => Lycopene. Reaction R07512. No gene is listed for this step.
9) From the product of step 2: 15-cis-Phytoene => all-trans-Phytofluene. 15-cis-Phytoene + Acceptor <=> all-trans-Phytofluene + Reduced acceptor (R09692, EC 1.3.99.28, 1.3.99.29, 1.3.99.31). Catalysed by phytoene desaturase: crtI (SSO2907).
10) all-trans-Phytofluene => all-trans-zeta-Carotene. all-trans-Phytofluene + Acceptor <=> all-trans-zeta-Carotene + Reduced acceptor (R04787, EC 1.3.99.28, 1.3.99.29, 1.3.99.31). Catalysed by phytoene desaturase: crtI.
11) all-trans-zeta-Carotene => all-trans-Neurosporene. all-trans-zeta-Carotene + Reduced acceptor + Oxygen <=> all-trans-Neurosporene + 2 H2O + Acceptor (R04798, EC 1.3.99.26, 1.3.99.28, 1.3.99.31). Catalysed by phytoene desaturase: crtI.
12) all-trans-Neurosporene => Lycopene. all-trans-Neurosporene + Reduced acceptor + Oxygen <=> Lycopene + Acceptor + 2 H2O (R04800, EC 1.3.99.26, 1.3.99.31). Catalysed by phytoene desaturase: crtI.

## Zeaxanthin biosynthesis, lycopene => beta-carotene => zeaxanthin (module M01045, partly present)
1) Lycopene => gamma-Carotene. Reaction R05341. No gene is listed for this step.
2) gamma-Carotene => beta-Carotene. Reaction R03824. No gene is listed for this step.
3) beta-Carotene => beta-Cryptoxanthin. beta-Carotene + 2 Reduced ferredoxin + H+ + Oxygen <=> beta-Cryptoxanthin + 2 Oxidized ferredoxin + H2O (R07558, EC 1.14.15.24). Catalysed by beta-carotene 3-hydroxylase: crtZ (SSO2906).
4) beta-Cryptoxanthin => Zeaxanthin. beta-Cryptoxanthin + 2 Reduced ferredoxin + H+ + Oxygen <=> Zeaxanthin + 2 Oxidized ferredoxin + H2O (R07559, EC 1.14.15.24). Catalysed by beta-carotene 3-hydroxylase: crtZ.

## Further reactions
alpha-Carotene => Zeinoxanthin. alpha-Carotene + 2 Reduced ferredoxin + H+ + Oxygen <=> Zeinoxanthin + 2 Oxidized ferredoxin + H2O (R07530, EC 1.14.15.24). Catalysed by beta-carotene 3-hydroxylase: crtZ.
Canthaxanthin => Phoenicoxanthin. Canthaxanthin + 2 Reduced ferredoxin + H+ + Oxygen <=> Phoenicoxanthin + 2 Oxidized ferredoxin + H2O (R07568, EC 1.14.15.24). Catalysed by beta-carotene 3-hydroxylase: crtZ.
Phoenicoxanthin => Astaxanthin. Phoenicoxanthin + 2 Reduced ferredoxin + H+ + Oxygen <=> Astaxanthin + 2 Oxidized ferredoxin + H2O (R07572, EC 1.14.15.24). Catalysed by beta-carotene 3-hydroxylase: crtZ.
Prephytoene diphosphate => 15-cis-Phytoene. Prephytoene diphosphate <=> all-trans-Phytoene + Diphosphate (R07270, EC 2.5.1.32). Catalysed by 15-cis-phytoene synthase: crtB.
alpha-Cryptoxanthin => Lutein. alpha-Cryptoxanthin + 2 Reduced ferredoxin + H+ + Oxygen <=> Lutein + 2 Oxidized ferredoxin + H2O (R07851, EC 1.14.15.24). Catalysed by beta-carotene 3-hydroxylase: crtZ.
Echinenone => 3'-Hydroxyechinenone. Echinenone + 2 Reduced ferredoxin + H+ + Oxygen <=> 3'-Hydroxyechinenone + 2 Oxidized ferredoxin + H2O (R07561, EC 1.14.15.24). Catalysed by beta-carotene 3-hydroxylase: crtZ.
3'-Hydroxyechinenone => Adonixanthin. 3'-Hydroxyechinenone + 2 Reduced ferredoxin + H+ + Oxygen <=> Adonixanthin + 2 Oxidized ferredoxin + H2O (R07569, EC 1.14.15.24). Catalysed by beta-carotene 3-hydroxylase: crtZ.
Echinenone => 3-Hydroxyechinenone. Echinenone + 2 Reduced ferredoxin + H+ + Oxygen <=> 3-Hydroxyechinenone + 2 Oxidized ferredoxin + H2O (R07562, EC 1.14.15.24). Catalysed by beta-carotene 3-hydroxylase: crtZ.
3-Hydroxyechinenone => Adonixanthin. 3-Hydroxyechinenone + 2 Reduced ferredoxin + H+ + Oxygen <=> Adonixanthin + 2 Oxidized ferredoxin + H2O (R07570, EC 1.14.15.24). Catalysed by beta-carotene 3-hydroxylase: crtZ.

## Modules complete in this genome
Lycopene biosynthesis, geranylgeranyl-PP => lycopene (M00097)
